# Coenzyme metabolism > tetrahydrofolate metabolism > gamma-glutamyl hydrolase (GGH)

Organism: Chenopodium quinoa
Source: MapMan bin assignment (PLAZA 5.0)

Genes assigned to this bin (2):
- LOC110734036 (gamma-glutamyl hydrolase 2-like)
- LOC110737819 (gamma-glutamyl hydrolase 2-like)

Identifier: 7.5.8
Parent bin: Coenzyme metabolism > tetrahydrofolate metabolism
